Organism: Aquilegia oxysepala
Source: MapMan bin assignment (PLAZA 5.0)

Genes assigned to this bin (1):
- Aqoxy2G00323

MapMan bin: Amino acid metabolism > biosynthesis > aspartate family > asparagine > asparagine aminotransaminase
Identifier: 4.1.2.1.3
Parent bin: Amino acid metabolism > biosynthesis > aspartate family > asparagine
